Galactose metabolism in Micromonospora craterilacus

Class: Carbohydrate metabolism. Proteins placed by automatic annotation (unreviewed entries).

Member: UDP-glucose--hexose-1-phosphate uridylyltransferase (EC 2.7.7.12). Genes: galT (C1I95_16700, A0A2W2FP81)
  alpha-D-galactose 1-phosphate + UDP-alpha-D-glucose = alpha-D-glucose 1-phosphate + UDP-alpha-D-galactose [RHEA:13989]
Member: UDP-glucose 4-epimerase (EC 5.1.3.2). Genes: galE (C1I95_13645, A0A2W2ENU0)
  UDP-alpha-D-glucose = UDP-alpha-D-galactose [RHEA:22168]
